Pathway: Pantothenate and CoA biosynthesis - Plasmodium berghei
KEGG pathway pbe00770
Organism: Plasmodium berghei (Eukaryotes > Protists > Alveolates > Apicomplexans)
Genes are placed on KEGG's reference pathway by orthology. The organism may not use every step.
Class: Metabolism > Metabolism of cofactors and vitamins

[Coenzyme A biosynthesis, pantothenate => CoA (module M00120, partly present)]
Step 1: Pantothenate => D-4'-Phosphopantothenate. ATP + Pantothenate <=> ADP + D-4'-Phosphopantothenate (R03018, EC 2.7.1.33). Catalysed by type II pantothenate kinase: PBANKA_1022600 (55150156).
Step 2: D-4'-Phosphopantothenate => (R)-4'-Phosphopantothenoyl-L-cysteine. ATP + D-4'-Phosphopantothenate + L-Cysteine <=> AMP + Diphosphate + (R)-4'-Phosphopantothenoyl-L-cysteine (R04230, EC 6.3.2.51). Catalysed by phosphopantothenate---cysteine ligase (ATP): PBANKA_0613600 (55148709).
Step 3: (R)-4'-Phosphopantothenoyl-L-cysteine => Pantetheine 4'-phosphate. (R)-4'-Phosphopantothenoyl-L-cysteine <=> Pantetheine 4'-phosphate + CO2 (R03269, EC 4.1.1.36). Catalysed by phosphopantothenoylcysteine decarboxylase: PBANKA_0714700 (55148978).
Step 4: Pantetheine 4'-phosphate <=> Dephospho-CoA. Reaction R03035. No gene is listed for this step.
Step 5: Dephospho-CoA => CoA. ATP + Dephospho-CoA <=> ADP + CoA (R00130, EC 2.7.1.24). Catalysed by dephospho-CoA kinase: PBANKA_1307600 (55151417).

[Further reactions]
- CoA + Apo-[acyl-carrier protein] => Acyl-carrier protein + Adenosine 3',5'-bisphosphate. CoA + Apo-[acyl-carrier protein] <=> Adenosine 3',5'-bisphosphate + Acyl-carrier protein (R01625, EC 2.7.8.7). Catalysed by holo-[acyl-carrier protein] synthase: PBANKA_0521600 (55148524).
- Pantetheine => Pantetheine 4'-phosphate. ATP + Pantetheine <=> ADP + Pantetheine 4'-phosphate (R02971, EC 2.7.1.33). Catalysed by type II pantothenate kinase: PBANKA_1022600.
- N-((R)-Pantothenoyl)-L-cysteine => (R)-4'-Phosphopantothenoyl-L-cysteine. ATP + N-((R)-Pantothenoyl)-L-cysteine <=> ADP + (R)-4'-Phosphopantothenoyl-L-cysteine (R04391, EC 2.7.1.33). Catalysed by type II pantothenate kinase: PBANKA_1022600.

[Compounds on the reference map, across all species]
CoA; Pyruvate; L-Aspartate; Adenosine 3',5'-bisphosphate; L-Cysteine; beta-Alanine; Uracil; 3-Methyl-2-oxobutanoic acid; L-Valine; Acyl-carrier protein; 5,6-Dihydrouracil; (R)-Pantoate; Spermine; Pantetheine; Pantothenate; Dephospho-CoA; 2-Dehydropantoate; (R)-4-Dehydropantoate; (R)-3,3-Dimethylmalate; Pantetheine 4'-phosphate; 3-Ureidopropionate; D-4'-Phosphopantothenate; Apo-[acyl-carrier protein]; N-((R)-Pantothenoyl)-L-cysteine; (R)-2,3-Dihydroxy-3-methylbutanoate; (R)-4'-Phosphopantothenoyl-L-cysteine; 3-Aminopropanal; Pantothenol; (S)-2-Acetolactate; (R)-4-Phosphopantoate

[Related pathways]
- Glycolysis / Gluconeogenesis; Pyrimidine metabolism; Alanine, aspartate and glutamate metabolism; Cysteine and methionine metabolism; Arginine and proline metabolism; Propanoate metabolism
